Pentose phosphate pathway in Rummeliibacillus stabekisii PP9

Genome GCF_001617605.1 (Bacilli); 5 of 8 orthologous groups present.

- Pgl, 6-phosphogluconolactonase (COG0363; EC 3.1.1.31): ATY39_RS03965 (WP_066791849.1, 229 aa)
- Rpe, Ribulose-5-phosphate 3-epimerase (COG0036; EC 5.1.3.1): ATY39_RS02410 (WP_066785313.1, 221 aa)
- RpiB, Ribose 5-phosphate isomerase B (COG0698; EC 5.3.1.6): ATY39_RS16825 (WP_066791739.1, 147 aa)
- TktA, Transketolase (COG0021; EC 2.2.1.1): ATY39_RS03490 (WP_066785887.1, 667 aa)
- TalB, Transaldolase (COG0176; EC 2.2.1.2): ATY39_RS16760 (WP_066791724.1, 215 aa)
Not found in this genome: Zwf (COG0364), Gnd (COG0362), RpiA (COG0120)
